S-adenosyl-L-methionine biosynthesis in Neospora caninum

Class: Amino-acid biosynthesis. Proteins placed by automatic annotation (unreviewed entries).

Sub-pathway: S-adenosyl-L-methionine from L-methionine
Step 1 of 1: methionine adenosyltransferase (EC 2.5.1.6). Genes: NCLIV_016880 (F0VDV3)
  L-methionine + ATP + H2O = S-adenosyl-L-methionine + phosphate + diphosphate [RHEA:21080]
